Organism: Desulfurobacterium indicum. Proteins placed by automatic annotation (unreviewed entries).

Member: glycerol-3-phosphate dehydrogenase [NAD(P)(+)] (EC 1.1.1.94); glycerol-3-phosphate dehydrogenase (NAD(+)) (EC 1.1.1.8). Genes: gpsA (BLW93_00480, A0A1R1MNQ4)
  sn-glycerol 3-phosphate + NAD(+) = dihydroxyacetone phosphate + NADH + H(+) [RHEA:11092]
  sn-glycerol 3-phosphate + NADP(+) = dihydroxyacetone phosphate + NADPH + H(+) [RHEA:11096]

Pathway: glycerophospholipid metabolism (membrane lipid metabolism) in Desulfurobacterium indicum.
